EMBL GEMs Planococcus antarcticus DSM 14505: Glycolysis
Organism: Planococcus antarcticus DSM 14505
3 reactions and 2 genes.
The model file names no subsystems; reactions are grouped by the subsystem or pathway that their identifiers have in BiGG, VMH, KEGG or MetaCyc, so a group may be only a fragment of its pathway.

1. Dehydrogluconokinase (2DHGLCK), EC 2.7.1.13
   ATP + 2 H+ + 2-Dehydro-D-gluconate => ADP + 6-Phospho-2-dehydro-D-gluconate  (cytosol)
   Genes: WP_006829539.1

2. Phosphogluconate 2 dehydrogenase (PGLCNDH), EC 1.1.1.43
   NADPH + 6-Phospho-2-dehydro-D-gluconate <=> 6-Phospho-D-gluconate + 2 H+ + NADP+  (cytosol)
   Genes: WP_006829148.1

3. GADktpp, EC 1.1.99.3
   FAD [cytosol] + D-Gluconate [periplasm] <=> FADH2 [cytosol] + 2-Dehydro-D-gluconate [periplasm]